Protein modification > targeting peptide maturation > endomembrane system > SPC endoplasmic signal peptidase complex > component SPCs3
Oryza brachyantha, MapMan bin assignment (PLAZA 5.0)

Identifier: 18.11.1.1.4
Parent bin: Protein modification > targeting peptide maturation > endomembrane system > SPC endoplasmic signal peptidase complex

Genes assigned to this bin (2):
- OB09G25820
- LOC102720917 (probable signal peptidase complex subunit 3)
